One subsystem of 1192864.20 (emmamglass/ProbioticsAndWomensHealth), a genome-scale metabolic model of Leptospira mayottensis 200901116: 4 reactions and 5 genes.
The model file names no subsystems; reactions are grouped by the subsystem or pathway that their identifiers have in BiGG, VMH, KEGG or MetaCyc, so a group may be only a fragment of its pathway.
The model names genes by KEGG entries, such as lxy:O159_27230. These are probably homologs, not this organism's own genes.

1. Beta-D-Glucosyl-2-Coumarinate Glucohydrolase, EC 3.2.1.21
   beta-D-Glucosyl-2-coumarinate + H2O <-> beta-D-Glucose + 2-Coumarinate  (cytosol)
   Genes: lxy:O159_27230

2. S-Adenosyl-L-Methionine:Caffeoyl-Coa 3-O-Methyltransferase, EC 2.1.1.104
   5-Hydroxyferuloyl-CoA + S-Adenosyl-L-methionine <-> Sinapoyl-CoA + S-Adenosyl-homocysteine + H+  (cytosol)
   Genes: npu:Npun_R3683 or chry:CEY12_12130

3. phenylacrylic acid decarboxylase, EC 4.1.1.-
   4-Coumarate + H+ -> 4-Vinylphenol + CO2  (cytosol)
   Genes: din:Selin_2041 or lmay:DPV73_14555

4. rxn02415, EC 4.1.1.-
   Caffeate + H+ -> 3,4-Dihydroxystyrene + CO2  (cytosol)
   Genes: din:Selin_2041 or lmay:DPV73_14555

Subsystem: Phenylpropanoid biosynthesis